A KEGG organism pathway
Organism: Thermococcus camini (Prokaryotes > Archaea > Methanobacteriota > Thermococcus)
Projected from a reference pathway through KEGG orthologs, so not all of it need apply to this organism.

Reactions:
- L-Tyrosine => L-Tyrosyl-tRNA(Tyr). ATP + L-Tyrosine + tRNA(Tyr) <=> AMP + Diphosphate + L-Tyrosyl-tRNA(Tyr) (R02918, EC 6.1.1.1). Catalysed by tyrosyl-tRNA synthetase: tyrS (TIRI35C_1449).
- L-Alanine => L-Alanyl-tRNA. ATP + L-Alanine + tRNA(Ala) <=> AMP + Diphosphate + L-Alanyl-tRNA (R03038, EC 6.1.1.7). Catalysed by alanyl-tRNA synthetase: alaS (TIRI35C_0055), alaXL (TIRI35C_0080), alaXM (TIRI35C_1325), alaXS (TIRI35C_1895).
- L-Arginine => L-Arginyl-tRNA(Arg). ATP + L-Arginine + tRNA(Arg) <=> AMP + Diphosphate + L-Arginyl-tRNA(Arg) (R03646, EC 6.1.1.19). Catalysed by arginyl-tRNA synthetase: argS (TIRI35C_0879).
- L-Asparagine => L-Asparaginyl-tRNA(Asn). ATP + L-Asparagine + tRNA(Asn) <=> AMP + Diphosphate + L-Asparaginyl-tRNA(Asn) (R03648, EC 6.1.1.22). Catalysed by asparaginyl-tRNA synthetase: TIRI35C_0414, asnS (TIRI35C_1422).
- L-Cysteine => L-Cysteinyl-tRNA(Cys). ATP + L-Cysteine + tRNA(Cys) <=> AMP + Diphosphate + L-Cysteinyl-tRNA(Cys) (R03650, EC 6.1.1.16). Catalysed by cysteinyl-tRNA synthetase: cysS (TIRI35C_0987); cysteinyl-tRNA synthetase, unknown class: TIRI35C_1084.
- Glutaminyl-tRNA => L-Glutamyl-tRNA(Gln). Glutaminyl-tRNA + L-Glutamate + Orthophosphate + ADP <=> L-Glutamyl-tRNA(Gln) + L-Glutamine + ATP + H2O (R03905, EC 6.3.5.7). Catalysed by glutamyl-tRNA(Gln) amidotransferase subunit E: gatE (TIRI35C_0767); glutamyl-tRNA(Gln) amidotransferase subunit D: gatD (TIRI35C_0770).
- Glycine => Glycyl-tRNA(Gly). ATP + Glycine + tRNA(Gly) <=> AMP + Diphosphate + Glycyl-tRNA(Gly) (R03654, EC 6.1.1.14). Catalysed by glycyl-tRNA synthetase: glyS (TIRI35C_1034).
- L-Histidine => L-Histidyl-tRNA(His). ATP + L-Histidine + tRNA(His) <=> AMP + Diphosphate + L-Histidyl-tRNA(His) (R03655, EC 6.1.1.21). Catalysed by histidyl-tRNA synthetase: hisS (TIRI35C_0041).
- L-Isoleucine => L-Isoleucyl-tRNA(Ile). ATP + L-Isoleucine + tRNA(Ile) <=> AMP + Diphosphate + L-Isoleucyl-tRNA(Ile) (R03656, EC 6.1.1.5). Catalysed by isoleucyl-tRNA synthetase: ileS (TIRI35C_0135).
- L-Leucine => L-Leucyl-tRNA. ATP + L-Leucine + tRNA(Leu) <=> AMP + Diphosphate + L-Leucyl-tRNA (R03657, EC 6.1.1.4). Catalysed by leucyl-tRNA synthetase: leuS (TIRI35C_0507).
- L-Lysine => L-Lysyl-tRNA. ATP + L-Lysine + tRNA(Lys) <=> AMP + Diphosphate + L-Lysyl-tRNA (R03658, EC 6.1.1.6). Catalysed by lysyl-tRNA synthetase, class I: lysS (TIRI35C_1859).
- L-Methionine => L-Methionyl-tRNA. ATP + L-Methionine + tRNA(Met) <=> AMP + Diphosphate + L-Methionyl-tRNA (R03659, EC 6.1.1.10). Catalysed by methionyl-tRNA synthetase: metG (TIRI35C_0956).
- L-Phenylalanine => L-Phenylalanyl-tRNA(Phe). ATP + L-Phenylalanine + tRNA(Phe) <=> AMP + Diphosphate + L-Phenylalanyl-tRNA(Phe) (R03660, EC 6.1.1.20). Catalysed by phenylalanyl-tRNA synthetase alpha chain: pheS (TIRI35C_0761); phenylalanyl-tRNA synthetase beta chain: pheT (TIRI35C_0760).
- L-Proline => L-Prolyl-tRNA(Pro). ATP + L-Proline + tRNA(Pro) <=> AMP + Diphosphate + L-Prolyl-tRNA(Pro) (R03661, EC 6.1.1.15). Catalysed by prolyl-tRNA synthetase: proS (TIRI35C_0947).
- L-Serine => L-Seryl-tRNA(Ser). ATP + L-Serine + tRNA(Ser) <=> AMP + Diphosphate + L-Seryl-tRNA(Ser) (R03662, EC 6.1.1.11). Catalysed by seryl-tRNA synthetase: serS (TIRI35C_1555).
- L-Threonine => L-Threonyl-tRNA(Thr). ATP + L-Threonine + tRNA(Thr) <=> AMP + Diphosphate + L-Threonyl-tRNA(Thr) (R03663, EC 6.1.1.3). Catalysed by threonyl-tRNA synthetase: thrS (TIRI35C_0740).
- L-Tryptophan => L-Tryptophanyl-tRNA(Trp). ATP + L-Tryptophan + tRNA(Trp) <=> AMP + Diphosphate + L-Tryptophanyl-tRNA(Trp) (R03664, EC 6.1.1.2). Catalysed by tryptophanyl-tRNA synthetase: trpS (TIRI35C_2175).
- L-Valine => L-Valyl-tRNA(Val). ATP + L-Valine + tRNA(Val) <=> AMP + Diphosphate + L-Valyl-tRNA(Val) (R03665, EC 6.1.1.9). Catalysed by valyl-tRNA synthetase: valS (TIRI35C_1076).
- L-Aspartate => L-Aspartyl-tRNA(Asp). tRNA(Asp) + L-Aspartate + ATP <=> L-Aspartyl-tRNA(Asp) + Diphosphate + AMP (R05577, EC 6.1.1.12). Catalysed by aspartyl-tRNA synthetase: aspS (TIRI35C_0705).
- L-Glutamate => L-Glutamyl-tRNA(Glu). tRNA(Glu) + L-Glutamate + ATP <=> L-Glutamyl-tRNA(Glu) + Diphosphate + AMP (R05578, EC 6.1.1.17). Catalysed by glutamyl-tRNA synthetase: gltX (TIRI35C_0653).
- L-Serine => L-Seryl-tRNA(Sec). ATP + L-Serine + tRNA(Sec) <=> AMP + Diphosphate + L-Seryl-tRNA(Sec) (R08218, EC 6.1.1.11). Catalysed by seryl-tRNA synthetase: serS.

Other genes on the map:
- TIRI35C_TRNA13: tRNA-Ala [K14218]
- TIRI35C_TRNA29: tRNA-Ala [K14218]
- TIRI35C_TRNA30: tRNA-Ala [K14218]
- TIRI35C_TRNA31: tRNA-Arg [K14219]
- TIRI35C_TRNA34: tRNA-Arg [K14219]
- TIRI35C_TRNA38: tRNA-Arg [K14219]
- TIRI35C_TRNA43: tRNA-Arg [K14219]
- TIRI35C_TRNA8: tRNA-Arg [K14219]
- TIRI35C_TRNA39: tRNA-Asn [K14220]
- TIRI35C_TRNA3: tRNA-Asp [K14221]
- TIRI35C_TRNA10: tRNA-Cys [K14222]
- TIRI35C_TRNA26: tRNA-Gln [K14223]
- TIRI35C_TRNA46: tRNA-Gln [K14223]
- TIRI35C_TRNA1: tRNA-Glu [K14224]
- TIRI35C_TRNA18: tRNA-Glu [K14224]
- TIRI35C_TRNA22: tRNA-Gly [K14225]
- TIRI35C_TRNA24: tRNA-Gly [K14225]
- TIRI35C_TRNA42: tRNA-Gly [K14225]
- TIRI35C_TRNA27: tRNA-His [K14226]
- TIRI35C_TRNA2: tRNA-Ile [K14227]
- TIRI35C_TRNA20: tRNA-Leu [K14228]
- TIRI35C_TRNA32: tRNA-Leu [K14228]
- TIRI35C_TRNA41: tRNA-Leu [K14228]
- TIRI35C_TRNA5: tRNA-Leu [K14228]
- TIRI35C_TRNA7: tRNA-Leu [K14228]
- TIRI35C_TRNA33: tRNA-Lys [K14229]
- TIRI35C_TRNA44: tRNA-Lys [K14229]
- TIRI35C_TRNA16: tRNA-Met [K14230]
- TIRI35C_TRNA19: Undet tRNA [K14230]
- TIRI35C_TRNA40: tRNA-Met [K14230]
- TIRI35C_TRNA21: tRNA-Phe [K14231]
- TIRI35C_TRNA37: tRNA-Pro [K14232]
- TIRI35C_TRNA45: tRNA-Pro [K14232]
- TIRI35C_TRNA6: tRNA-Pro [K14232]
- TIRI35C_TRNA15: tRNA-Ser [K14233]
- TIRI35C_TRNA35: tRNA-Ser [K14233]
- TIRI35C_TRNA4: tRNA-Ser [K14233]
- TIRI35C_TRNA9: tRNA-Ser [K14233]
- TIRI35C_TRNA11: tRNA-Thr [K14234]
- TIRI35C_TRNA12: tRNA-Thr [K14234]
- TIRI35C_TRNA36: tRNA-Thr [K14234]
- TIRI35C_TRNA28: tRNA-Tyr [K14236]
- TIRI35C_TRNA14: tRNA-Val [K14237]
- TIRI35C_TRNA17: tRNA-Val [K14237]
- TIRI35C_TRNA23: tRNA-Val [K14237]

This pathway is Aminoacyl-tRNA biosynthesis - Thermococcus camini.
KEGG pathway tcq00970
Class: Genetic Information Processing > Translation
